UDP-alpha-D-xylose biosynthesis in Hyphomonas oceanitis SCH89

Class: Nucleotide-sugar biosynthesis. Proteins placed by automatic annotation (unreviewed entries).

Other members. Genes: HOC_06703 (A0A059G9B1)
